Putative Transporters in Mycobacterium chelonae CCUG 47445
Subsystem of EMBL GEMs Mycobacterium chelonae CCUG 47445, a genome-scale metabolic model of Mycobacterium chelonae CCUG 47445. It holds 3 reactions and 2 genes.
The model file names no subsystems; reactions are grouped by the subsystem or pathway that their identifiers have in BiGG, VMH, KEGG or MetaCyc, so a group may be only a fragment of its pathway.

1. Cyanate transport via proton symport
   Cyanate [extracellular space] + H+ [extracellular space] → Cyanate [cytosol] + H+ [cytosol]
   Genes: BB28_RS11120 [WP_046253561_1]

2. 3-hydroxycinnamic acid transport via proton symport, reversible
   3-hydroxycinnamic acid [extracellular space] + H+ [extracellular space] ⇌ 3-hydroxycinnamic acid [cytosol] + H+ [cytosol]
   Genes: WP_046252040.1

3. 3-(3-hydroxyphenyl)propionate transport via proton symport, reversible
   3-(3-hydroxy-phenyl)propionate [extracellular space] + H+ [extracellular space] ⇌ 3-(3-hydroxy-phenyl)propionate [cytosol] + H+ [cytosol]
   Genes: WP_046252040.1